Roseitalea-porphyridii (paromita98/RECONSTRUCTION-OF-GENOME-SCALE-METABOLIC-MODEL): D-galactosamine and N-acetyl-D-galactosamine degradation
Organism: Roseitalea porphyridii
4 reactions and 3 genes.

- H2O + N-Acetyl-D-glucosamine 6-phosphate → Acetate + D-Glucosamine phosphate in the cytosol. N-Acetyl-D-glucosamine-6-phosphate amidohydrolase (EC 3.5.1.25, 3.5.1.80), encoded by NZ_CP036532_1_14170_15192 or NZ_CP036532_1_850163_849195.
- H2O + N-Acetyl-D-galactosamine 6-phosphate ⇌ Acetate + D-Galactosamine 6-phosphate in the cytosol. N-Acetyl-D-galactosamine 6-phosphate amidohydrolase (EC 3.5.1.25, 3.5.1.80), encoded by NZ_CP036532_1_14170_15192 or NZ_CP036532_1_850163_849195.
- H2O + D-Galactosamine 6-phosphate → H+ + NH3 + D-Tagatose 6-phosphate in the cytosol. rxn11877 (EC 5.3.1.-), encoded by NZ_CP036532_1_850289_849195.
- ATP + D-Tagatose 6-phosphate → H+ + ADP + D-Tagatose 1,6-biphosphate in the cytosol. ATP:D-tagatose-6-phosphate 1-phosphotransferase (EC 2.7.1.11), no gene assigned.

Genes: NZ_CP036532_1_14170_15192, NZ_CP036532_1_850163_849195, NZ_CP036532_1_850289_849195